Thiamine diphosphate biosynthesis in Microscilla marina ATCC 23134

Class: Cofactor biosynthesis. Proteins placed by automatic annotation (unreviewed entries).

Sub-pathway: thiamine phosphate from 4-amino-2-methyl-5-diphosphomethylpyrimidine and 4-methyl-5-(2-phosphoethyl)-thiazole
Step 1 of 1: thiamine phosphate synthase (EC 2.5.1.3). Genes: thiE (M23134_00088, A1ZKW8)
  4-methyl-5-(2-phosphooxyethyl)-thiazole + 4-amino-2-methyl-5-(diphosphooxymethyl)pyrimidine + H(+) = thiamine phosphate + diphosphate [RHEA:22328]
  2-(2-carboxy-4-methylthiazol-5-yl)ethyl phosphate + 4-amino-2-methyl-5-(diphosphooxymethyl)pyrimidine + 2 H(+) = thiamine phosphate + CO2 + diphosphate [RHEA:47848]
  2-[(2R,5Z)-2-carboxy-4-methylthiazol-5(2H)-ylidene]ethyl phosphate + 4-amino-2-methyl-5-(diphosphooxymethyl)pyrimidine + 2 H(+) = thiamine phosphate + CO2 + diphosphate [RHEA:47844]

Sub-pathway: thiamine diphosphate from thiamine phosphate
Step 1 of 1: thiamine-phosphate kinase (EC 2.7.4.16). Genes: thiL (M23134_07491, A1ZEY1)
  thiamine phosphate + ATP = thiamine diphosphate + ADP [RHEA:15913]

Not placed at a step:
Member: phosphomethylpyrimidine synthase (EC 4.1.99.17). Genes: thiC (M23134_00084, A1ZKW4)
  5-amino-1-(5-phospho-beta-D-ribosyl)imidazole + S-adenosyl-L-methionine = 4-amino-2-methyl-5-(phosphooxymethyl)pyrimidine + CO + 5'-deoxyadenosine + formate + L-methionine + 3 H(+) [RHEA:24840]
Member: thiazole synthase (EC 2.8.1.10). Genes: thiG (M23134_00092, A1ZKX2)
  [ThiS sulfur-carrier protein]-C-terminal-Gly-aminoethanethioate + 2-iminoacetate + 1-deoxy-D-xylulose 5-phosphate = [ThiS sulfur-carrier protein]-C-terminal Gly-Gly + 2-[(2R,5Z)-2-carboxy-4-methylthiazol-5(2H)-ylidene]ethyl phosphate + 2 H2O + H(+) [RHEA:26297]
